Formaldehyde degradation in Sphingobium wenxiniae LL03

Class: One-carbon metabolism. Proteins placed by automatic annotation (unreviewed entries).

Sub-pathway: formate from formaldehyde (glutathione route)
Step 1 of 3: S-(hydroxymethyl)glutathione synthase (EC 4.4.1.22). Genes: gfa (L485_22035, T0FZG3)
  S-(hydroxymethyl)glutathione = glutathione + formaldehyde [RHEA:22488]
